Pathway: Biosynthesis of various plant secondary metabolites - Alteromonas naphthalenivorans
KEGG pathway alt00999
Organism: Alteromonas naphthalenivorans (Prokaryotes > Bacteria > other Gammaproteobacteria > Alteromonas)
The steps and any description are KEGG's general ones. This genome's genes are matched to them by orthology.
Class: Metabolism > Biosynthesis of other secondary metabolites

## Reactions
  L-Methionine => S-Adenosyl-L-methionine. Orthophosphate + Diphosphate + S-Adenosyl-L-methionine <=> ATP + L-Methionine + H2O (R00177, EC 2.5.1.6). Catalysed by S-adenosylmethionine synthetase: ambt_14405.
  cis-beta-D-Glucosyl-2-hydroxycinnamate => cis-2-Hydroxycinnamate. cis-beta-D-Glucosyl-2-hydroxycinnamate + H2O <=> cis-2-Hydroxycinnamate + D-Glucose (R04998, EC 3.2.1.21). Catalysed by beta-glucosidase: ambt_20070; beta-glucosidase: ambt_20025, ambt_22090.
  3-Dehydroshikimate => 3,5-Dehydroshikimate. 3-Dehydroshikimate + NADP+ <=> 3,5-Dehydroshikimate + NADPH + H+ (R12885, EC 1.1.1.25). Catalysed by shikimate dehydrogenase: ambt_00150.
